# Chromatin organisation > organelle machinery

Organism: Acer truncatum
Source: MapMan bin assignment (PLAZA 5.0)

Chromatin organisation > organelle machinery > SWI-B chromatin-remodeling complexes (4):
- Atru.chr2.1633
- Atru.chr3.426
- Atru.chr5.2422
- Atru.chr8.2652

Chromatin organisation > organelle machinery > plastid nucleoid-associated activities (2):
- Atru.chr11.2104
- Atru.chr11.746

Identifier: 12.6
Parent bin: Chromatin organisation
Child terms with annotated genes: Chromatin organisation > organelle machinery > SWI-B chromatin-remodeling complexes (4); Chromatin organisation > organelle machinery > plastid nucleoid-associated activities (2)
